Fructose and mannose metabolism in unclassified Prevotellaceae (metagenomic species pangenome msp_0765)
Subsystem of Gut microbiome atlas model msp_0765, a genome-scale metabolic model of unclassified Prevotellaceae (metagenomic species pangenome msp_0765). It holds 7 reactions.
The model file names no subsystems; reactions are grouped by the subsystem or pathway that their identifiers have in BiGG, VMH, KEGG or MetaCyc, so a group may be only a fragment of its pathway.

1. D-Fructose 1-phosphate D-glyceraldehyde-3-phosphate-lyase, EC 4.1.2.13
   D-fructose-1-phosphate → Glycerone-phosphate + D-Glyceraldehyde  (cytosol)

2. ATP:D-glyceraldehyde 3-phosphotransferase, EC 2.7.1.28
   ATP + D-Glyceraldehyde → ADP + Glyceraldehyde3-phosphate  (cytosol)

3. ATP:L-rhamnulose 1-phosphotransferase, EC 2.7.1.5
   ATP + L-Rhamnulose ⇌ ADP + L-Rhamnulose 1-phosphate  (cytosol)

4. ATP:6-deoxy-L-galactose 1-phosphotransferase, EC 2.7.1.52
   ATP + L-Fucose ⇌ ADP + L-Fucose 1-phosphate  (cytosol)

5. Protein-N(pai)-phosphohistidine:sugar N(pai)-phosphotransferase, EC 2.7.1.69
   H+ + D-Mannose + Protein N-pros-phosphohistidine → D-mannose-6-phosphate + Protein histidine  (cytosol)

6. D-Mannose 6-phosphate 1,6-phosphomutase, EC 5.4.2.8
   D-mannose-6-phosphate ⇌ D-Mannose1-phosphate  (cytosol)

7. GTP:alpha-D-mannose-1-phosphate guanylyltransferase, EC 2.7.7.13
   GTP + D-Mannose1-phosphate ⇌ PPi + GDP-mannose  (cytosol)